# Naphthalene degradation - Shewanella decolorationis
KEGG pathway sdeo00626
Organism: Shewanella decolorationis (Prokaryotes > Bacteria > other Gammaproteobacteria > Shewanella)
The steps and any description are KEGG's general ones. This genome's genes are matched to them by orthology.
Class: Metabolism > Xenobiotics biodegradation and metabolism

Reactions
* 1-Hydroxymethylnaphthalene => 1-Naphthaldehyde. 1-Hydroxymethylnaphthalene + NAD+ <=> 1-Naphthaldehyde + NADH + H+ (R06917, EC 1.1.1.1). Catalysed by S-(hydroxymethyl)glutathione dehydrogenase / alcohol dehydrogenase: D0436_12160; acetaldehyde dehydrogenase / alcohol dehydrogenase: adhE (D0436_12330); alcohol dehydrogenase: yiaY (D0436_15550).
* (2-Naphthyl)methanol => 2-Naphthaldehyde. (2-Naphthyl)methanol + NAD+ <=> 2-Naphthaldehyde + NADH + H+ (R06927, EC 1.1.1.1). Catalysed by S-(hydroxymethyl)glutathione dehydrogenase / alcohol dehydrogenase: D0436_12160; acetaldehyde dehydrogenase / alcohol dehydrogenase: adhE; alcohol dehydrogenase: yiaY.
